Organism: Solanum tuberosum
Source: MapMan bin assignment (Mercator4 v7, UniTato)

Genes assigned to this bin (5):
Soltu.DM.10G013010 Soltu.DM.01G045340 Soltu.DM.01G045330 Soltu.DM.04G031210 Soltu.DM.04G031220

MapMan bin: RNA biosynthesis > DNA-binding transcriptional regulation > zinc-coordinating DNA-binding domain > Cys4-GATA-related domain > C-GATA-type transcription factor
Identifier: 14.5.2.2.2
Parent bin: RNA biosynthesis > DNA-binding transcriptional regulation > zinc-coordinating DNA-binding domain > Cys4-GATA-related domain
